Pentose phosphate pathway in Beta vulgaris subsp. vulgaris

Class: Carbohydrate degradation. Proteins placed by automatic annotation (unreviewed entries).

Sub-pathway: D-ribulose 5-phosphate from D-glucose 6-phosphate (oxidative stage)
Step 1 of 3: glucose-6-phosphate dehydrogenase (NADP(+)) (EC 1.1.1.49); glucose-6-phosphate dehydrogenase [NAD(P)(+)] (EC 1.1.1.363). Genes: BVRB_9g206300 (A0A0J8BQJ1)
  D-glucose 6-phosphate + NADP(+) = 6-phospho-D-glucono-1,5-lactone + NADPH + H(+) [RHEA:15841]

Not placed at a step:
Other members. Genes: BVRB_030340 (A0A0J8AXU2)
